RNA processing > RNA homeostasis > NGD No-Go Decay > Ribosome-associated Quality Control (RQC) complex > component RQC2
Chenopodium quinoa, MapMan bin assignment (MapMan store resource 546)

Identifier: 16.4.7.2.3
Parent bin: RNA processing > RNA homeostasis > NGD No-Go Decay > Ribosome-associated Quality Control (RQC) complex

Genes assigned to this bin (2):
- aur62002591-ra
- aur62030016-ra
